EMBL GEMs Spirosoma luteum DSM 19990: Inorganic Ion Transport and Metabolism
Organism: Spirosoma luteum DSM 19990
30 reactions and 22 genes.
The model file names no subsystems; reactions are grouped by the subsystem or pathway that their identifiers have in BiGG, VMH, KEGG or MetaCyc, so a group may be only a fragment of its pathway.

1. Chloride transport out via proton antiport (2:1) (periplasm) (CLt3_2pp)
   H+ [cytosol] + 2 Chloride [periplasm] => 2 Chloride [cytosol] + H+ [periplasm]
   Genes: WP_018620121.1

2. Cobalt (Co+2) ABC transporter (periplasm) (COBALT2abcpp)
   ATP [cytosol] + Co2+ [cytosol] + H2O [cytosol] => ADP [cytosol] + H+ [cytosol] + Phosphate [cytosol] + Co2+ [periplasm]
   Genes: WP_018622848.1

3. Cobalt (Co+2) transport out via proton antiport (periplasm) (COBALT2t3pp)
   Co2+ [cytosol] + H+ [periplasm] => H+ [cytosol] + Co2+ [periplasm]
   Genes: WP_018619045.1 or WP_018619423.1

4. Cuprous Oxidase (Cu+1) (CU1Opp), EC 1.16.3
   4 Cu+ + 4 H+ + O2 => 4 Cu2+ + 2 H2O  (periplasm)
   Genes: WP_018622774.1 or WP_018622782.1

5. Copper transport in via permease (no H+) (CU2tpp)
   Cu2+ [periplasm] => Cu2+ [cytosol]

6. Fe-enterobactin transport via ABC system (periplasm) (FEENTERabcpp), EC 3.6.3.34
   ATP [cytosol] + H2O [cytosol] + Fe-enterobactin [periplasm] => ADP [cytosol] + Fe-enterobactin [cytosol] + H+ [cytosol] + Phosphate [cytosol]

7. Fe-enterobactin reduction (Fe(III)-unloading) (FEENTERR2)
   2 Fe-enterobactin + Reduced FMN => 2 Enterochelin + 2 Fe2+ + FMN + 2 H+  (cytosol)

8. Enterochelin Esterase (ENTERES), EC 3.1.1
   Enterochelin + 3 H2O => 3 2,3-dihydroxybenzoylserine + 3 H+  (cytosol)
   Genes: WP_018619143.1 or WP_018622141.1

9. Iron (Fe+2) transport out via proton antiport (periplasm) (FE2t3pp)
   Fe2+ [cytosol] + H+ [periplasm] => H+ [cytosol] + Fe2+ [periplasm]
   Genes: WP_018619423.1

10. Ferroxidase (FEROpp), EC 1.16.3.1
   4 Fe2+ + 4 H+ + O2 => 4 Fe3+ + 2 H2O  (periplasm)
   Genes: WP_018622774.1 or WP_018622782.1

11. Enterochelin transport (secretion periplasm) (FEENTERtex)
   Enterochelin [periplasm] + H+ [periplasm] => H+ [cytosol] + Enterochelin [extracellular space]
   Genes: WP_026260832.1

12. Magnesium (Mg+2) ABC transporter (ubtake, periplasm) (MG2uabcpp), EC 3.6.3.2
   ATP [cytosol] + H2O [cytosol] + Magnesium [periplasm] => ADP [cytosol] + H+ [cytosol] + Magnesium [cytosol] + Phosphate [cytosol]
   Genes: WP_018619219.1 or WP_026260639.1

13. Manganese (Mn+2) transport out via proton antiport (periplasm) (MN2t3pp)
   Mn2+ [cytosol] + H+ [periplasm] => H+ [cytosol] + Mn2+ [periplasm]
   Genes: WP_018619045.1 or WP_018619423.1

14. Molybdate transport via ABC system (periplasm) (MOBDabcpp), EC 3.6.3.29
   ATP [cytosol] + H2O [cytosol] + Molybdate [periplasm] => ADP [cytosol] + H+ [cytosol] + Molybdate [cytosol] + Phosphate [cytosol]
   Genes: WP_018620895.1 and WP_018620897.1

15. Sodium transport out via proton antiport (cytoplasm to periplasm) (NAt3pp)
   Sodium [cytosol] + H+ [periplasm] => H+ [cytosol] + Sodium [periplasm]
   Genes: WP_018618265.1 or WP_018620120.1 or WP_018620127.1

16. Ammonia reversible transport (periplasm) (NH4tpp)
   Ammonium [periplasm] <=> Ammonium [cytosol]
   Genes: WP_018620017.1 (can also be spontaneous)

17. Nickle (Ni+2) transport out via proton antiport (periplasm) (NI2t3pp)
   Nickel [cytosol] + H+ [periplasm] => H+ [cytosol] + Nickel [periplasm]
   Genes: WP_018619045.1 or WP_018619423.1

18. Nitrite transport in via proton symport, reversible (periplasm) (NO2t2rpp)
   H+ [periplasm] + Nitrite [periplasm] <=> H+ [cytosol] + Nitrite [cytosol]
   Genes: WP_018620301.1

19. O2 transport via diffusion (periplasm) (O2tpp)
   O2 [periplasm] <=> O2 [cytosol]
   Genes: none (spontaneous)

20. Phosphate reversible transport via symport (periplasm) (PIt2rpp)
   H+ [periplasm] + Phosphate [periplasm] <=> H+ [cytosol] + Phosphate [cytosol]
   Genes: WP_026260535.1

21. Salmochelin S4 Fe III transport via ABC system periplasm (SALCHS4FEabcpp)
   ATP [cytosol] + H2O [cytosol] + Salmochelin-S4-Fe-III [periplasm] => ADP [cytosol] + H+ [cytosol] + Phosphate [cytosol] + Salmochelin-S4-Fe-III [cytosol]

22. Salmochelin S4 Fe III reduction Fe III unloading (SALCHS4FER2)
   Reduced FMN + 2 Salmochelin-S4-Fe-III => 2 Fe2+ + FMN + 2 H+ + 2 Salmochelin-S4  (cytosol)

23. Salmochelin S4 transport secretion periplasm (SALCHS4tex)
   H+ [periplasm] + Salmochelin-S4 [periplasm] => H+ [cytosol] + Salmochelin-S4 [extracellular space]

24. Sulfate transport in via proton symport (periplasm to cytoplasm) (SO4t2pp)
   H+ [periplasm] + Sulfate [periplasm] => H+ [cytosol] + Sulfate [cytosol]

25. Zinc (Zn+2) ABC transporter, efflux (periplasm) (ZN2abcpp), EC 3.6.3.5
   ATP [cytosol] + H2O [cytosol] + Zinc [cytosol] => ADP [cytosol] + H+ [cytosol] + Phosphate [cytosol] + Zinc [periplasm]
   Genes: WP_018622837.1

26. Zinc (Zn+2) transport out via proton antiport (periplasm) (ZN2t3pp)
   Zinc [cytosol] + H+ [periplasm] => H+ [cytosol] + Zinc [periplasm]
   Genes: WP_018619045.1 or WP_018619423.1

27. Cadmium (Cd+2) transport out via proton antiport (periplasm) (CD2t3pp)
   Cadmium [cytosol] + H+ [periplasm] => H+ [cytosol] + Cadmium [periplasm]
   Genes: WP_018619045.1 or WP_018619423.1

28. Cadmium (+2) transport in via permease (no H+) (CD2tpp)
   Cadmium [periplasm] => Cadmium [cytosol]

29. Potassium transport in via proton symport (periplasm) (Kt2pp)
   H+ [periplasm] + Potassium [periplasm] => H+ [cytosol] + Potassium [cytosol]
   Genes: WP_018621504.1 or WP_018622360.1

30. Potassium transport out via proton antiport (periplasm) (Kt3pp)
   Potassium [cytosol] + H+ [periplasm] => H+ [cytosol] + Potassium [periplasm]
   Genes: WP_018618265.1

Genes: WP_018619045.1, WP_018619423.1, WP_018620121.1, WP_018622848.1, WP_018622774.1, WP_018622782.1, WP_018619143.1, WP_018622141.1, WP_026260832.1, WP_018621504.1, WP_018622360.1, WP_018618265.1, WP_018619219.1, WP_026260639.1, WP_018620895.1, WP_018620897.1, WP_018620120.1, WP_018620127.1, WP_018620017.1, WP_018620301.1, WP_026260535.1, WP_018622837.1